# Monobactam biosynthesis - Phytohabitans flavus
KEGG pathway pfla00261
Organism: Phytohabitans flavus (Prokaryotes > Bacteria > Actinomycetota > Phytohabitans)
The steps and any description are KEGG's general ones. This genome's genes are matched to them by orthology.
Class: Metabolism > Biosynthesis of other secondary metabolites

[Reactions]
- L-4-Hydroxyphenylglycine + L-Arginine + L-Serine => Nocardicin G. 5 ATP + 3 L-4-Hydroxyphenylglycine + L-Arginine + L-Serine + H2O <=> 5 AMP + 5 Diphosphate + Nocardicin G + L-4-Hydroxyphenylglycyl-L-arginine (R10880). Catalysed by MbtH protein: mbtH_1 (Pflav_015400), mbtH_2 (Pflav_032780), Pflav_036440.
- L-Aspartate => 4-Phospho-L-aspartate. ATP + L-Aspartate <=> ADP + 4-Phospho-L-aspartate (R00480, EC 2.7.2.4). Catalysed by aspartate kinase: Pflav_068120.
- Sulfate => Adenylyl sulfate. ATP + Sulfate <=> Diphosphate + Adenylyl sulfate (R00529, EC 2.7.7.4). Catalysed by sulfate adenylyltransferase subunit 1: Pflav_064410; sulfate adenylyltransferase subunit 2: Pflav_064420; sulfate adenylyltransferase: Pflav_079310, Pflav_079320.
- Pyruvate + L-Aspartate 4-semialdehyde => (2S,4S)-4-Hydroxy-2,3,4,5-tetrahydrodipicolinate. L-Aspartate 4-semialdehyde + Pyruvate <=> (2S,4S)-4-Hydroxy-2,3,4,5-tetrahydrodipicolinate + H2O (R10147, EC 4.3.3.7). Catalysed by 4-hydroxy-tetrahydrodipicolinate synthase: Pflav_017050, Pflav_017440, dapA_1 (Pflav_030040), dapA_2 (Pflav_046480), dapA2 (Pflav_087450).
- (2S,4S)-4-Hydroxy-2,3,4,5-tetrahydrodipicolinate => 2,3,4,5-Tetrahydrodipicolinate. 2,3,4,5-Tetrahydrodipicolinate + NAD+ + H2O <=> (2S,4S)-4-Hydroxy-2,3,4,5-tetrahydrodipicolinate + NADH + H+ (R04198, EC 1.17.1.8). Catalysed by 4-hydroxy-tetrahydrodipicolinate reductase: dapB (Pflav_087320).
- (2S,4S)-4-Hydroxy-2,3,4,5-tetrahydrodipicolinate => 2,3,4,5-Tetrahydrodipicolinate. 2,3,4,5-Tetrahydrodipicolinate + NADP+ + H2O <=> (2S,4S)-4-Hydroxy-2,3,4,5-tetrahydrodipicolinate + NADPH + H+ (R04199, EC 1.17.1.8). Catalysed by 4-hydroxy-tetrahydrodipicolinate reductase: dapB.
- L-Tyrosine + 4-Hydroxyphenylglyoxylate => L-4-Hydroxyphenylglycine + 3-(4-Hydroxyphenyl)pyruvate. 4-Hydroxyphenylglyoxylate + L-Tyrosine <=> L-4-Hydroxyphenylglycine + 3-(4-Hydroxyphenyl)pyruvate (R06626, EC 2.6.1.103). Catalysed by (S)-3,5-dihydroxyphenylglycine transaminase: Pflav_007670.
- 3-(4-Hydroxyphenyl)pyruvate => (S)-4-Hydroxymandelate. 3-(4-Hydroxyphenyl)pyruvate + Oxygen <=> (S)-4-Hydroxymandelate + CO2 (R06632, EC 1.13.11.46). Catalysed by 4-hydroxymandelate synthase: Pflav_007570.
- (S)-4-Hydroxymandelate => 4-Hydroxyphenylglyoxylate. (S)-4-Hydroxymandelate + Oxygen <=> 4-Hydroxyphenylglyoxylate + Hydrogen peroxide (R06633, EC 1.1.3.46). Catalysed by 4-hydroxymandelate oxidase: Pflav_007660.

[Other genes on the map]
- asd_1 (Pflav_037690): aspartate-semialdehyde dehydrogenase [K00133; EC 1.2.1.11]
- asd_2 (Pflav_068110): aspartate-semialdehyde dehydrogenase [K00133; EC 1.2.1.11]
